Organism: Avicennia marina
Source: MapMan bin assignment (PLAZA 5.0)

Genes assigned to this bin (1):
- MSTRG.16808

MapMan bin: Protein biosynthesis > aminoacyl-tRNA synthetase activities > phenylalanine-tRNA ligase heterodimer > subunit alpha
Identifier: 17.2.16.1
Parent bin: Protein biosynthesis > aminoacyl-tRNA synthetase activities > phenylalanine-tRNA ligase heterodimer
